Oxidative phosphorylation in Pseudoclavibacter chungangensis

Class: Energy metabolism. Proteins placed by automatic annotation (unreviewed entries).

Member: cytochrome-c oxidase (EC 7.1.1.9). Genes: ctaD (F8O01_04150, A0A7J5C070)
  4 Fe(II)-[cytochrome c] + O2 + 8 H(+)(in) = 4 Fe(III)-[cytochrome c] + 2 H2O + 4 H(+)(out) [RHEA:11436]
